Diffusion in Pantoea stewartii
Subsystem of Pantoea.stewartii_5_model (LanCong07/maize), a genome-scale metabolic model of Pantoea stewartii. It holds 1 reaction.
The model file names no subsystems; reactions are grouped by the subsystem or pathway that their identifiers have in BiGG, VMH, KEGG or MetaCyc, so a group may be only a fragment of its pathway.

Boundary reactions, cytosol, leaves the system: Acetone.